FMN biosynthesis in Polaromonas naphthalenivorans CJ2

Class: Cofactor biosynthesis. Proteins placed by automatic annotation (unreviewed entries).

Sub-pathway: FMN from riboflavin (ATP route)
Step 1 of 1: riboflavin kinase (EC 2.7.1.26); FAD synthase (EC 2.7.7.2). Genes: Pnap_3228 (A1VS98)
  riboflavin + ATP = FMN + ADP + H(+) [RHEA:14357]
  FMN + ATP + H(+) = FAD + diphosphate [RHEA:17237]
